A KEGG organism pathway
Organism: Trichophyton verrucosum (Eukaryotes > Fungi > Ascomycetes > Eurotiomycetes)
Projected from a reference pathway through KEGG orthologs, so not all of it need apply to this organism.

Reactions:
- 1D-myo-Inositol 3-phosphate => myo-Inositol. 1D-myo-Inositol 3-phosphate + H2O <=> myo-Inositol + Orthophosphate (R01187, EC 3.1.3.25). Catalysed by myo-inositol-1(or 4)-monophosphatase: TRV_01168.
- myo-Inositol + CDP-diacylglycerol => 1-Phosphatidyl-D-myo-inositol. CDP-diacylglycerol + myo-Inositol <=> CMP + 1-Phosphatidyl-D-myo-inositol (R01802, EC 2.7.8.11). Catalysed by CDP-diacylglycerol--inositol 3-phosphatidyltransferase: TRV_02075.
- 1-Phosphatidyl-D-myo-inositol => 1,2-Diacyl-sn-glycerol + Inositol 1-phosphate. 1-Phosphatidyl-D-myo-inositol + H2O <=> Inositol 1-phosphate + 1,2-Diacyl-sn-glycerol (R03332, EC 3.1.4.11). Catalysed by phosphatidylinositol phospholipase C, delta: TRV_04036.
- Inositol 1-phosphate => myo-Inositol. Inositol 1-phosphate + H2O <=> myo-Inositol + Orthophosphate (R01185, EC 3.1.3.25). Catalysed by myo-inositol-1(or 4)-monophosphatase: TRV_01168.
- Phosphatidate => CDP-diacylglycerol. CTP + Phosphatidate <=> Diphosphate + CDP-diacylglycerol (R01799, EC 2.7.7.41). Catalysed by phosphatidate cytidylyltransferase: TRV_06025.
- 1-Phosphatidyl-D-myo-inositol => 1-Phosphatidyl-1D-myo-inositol 4-phosphate. ATP + 1-Phosphatidyl-D-myo-inositol <=> ADP + 1-Phosphatidyl-1D-myo-inositol 4-phosphate (R03361, EC 2.7.1.67). Catalysed by phosphatidylinositol 4-kinase A: TRV_00736; phosphatidylinositol 4-kinase type 2: TRV_07449.
- 1-Phosphatidyl-1D-myo-inositol 4-phosphate => 1-Phosphatidyl-D-myo-inositol 4,5-bisphosphate. ATP + 1-Phosphatidyl-1D-myo-inositol 4-phosphate <=> ADP + 1-Phosphatidyl-D-myo-inositol 4,5-bisphosphate (R03469, EC 2.7.1.68). Catalysed by 1-phosphatidylinositol-4-phosphate 5-kinase: TRV_07668.
- 1-Phosphatidyl-D-myo-inositol 4,5-bisphosphate => D-myo-Inositol 1,4,5-trisphosphate + 1,2-Diacyl-sn-glycerol. 1-Phosphatidyl-D-myo-inositol 4,5-bisphosphate + H2O <=> D-myo-Inositol 1,4,5-trisphosphate + 1,2-Diacyl-sn-glycerol (R03435, EC 3.1.4.11). Catalysed by phosphatidylinositol phospholipase C, delta: TRV_04036.
- myo-Inositol 4-phosphate => myo-Inositol. myo-Inositol 4-phosphate + H2O <=> myo-Inositol + Orthophosphate (R01186, EC 3.1.3.25). Catalysed by myo-inositol-1(or 4)-monophosphatase: TRV_01168.
- 1D-myo-Inositol 1,3,4,6-tetrakisphosphate => 1D-myo-Inositol 1,3,4,5,6-pentakisphosphate. ATP + 1D-myo-Inositol 1,3,4,6-tetrakisphosphate <=> ADP + 1D-myo-Inositol 1,3,4,5,6-pentakisphosphate (R03478, EC 2.7.1.140). Catalysed by inositol-polyphosphate multikinase: TRV_06092.
- 1D-myo-Inositol 1,3,4,5,6-pentakisphosphate => Phytic acid. Phytic acid + ADP <=> 1D-myo-Inositol 1,3,4,5,6-pentakisphosphate + ATP (R05202, EC 2.7.1.158). Catalysed by inositol-pentakisphosphate 2-kinase: TRV_08153.
- Phytic acid => 1-Diphosinositol pentakisphosphate. ATP + Phytic acid <=> ADP + 1-Diphosinositol pentakisphosphate (R05799, EC 2.7.4.24). Catalysed by inositol-hexakisphosphate/diphosphoinositol-pentakisphosphate 1-kinase: TRV_00520.
- 1-Diphosinositol pentakisphosphate => 1D-myo-Inositol 1,5-bis(diphosphate) 2,3,4,6-tetrakisphosphate. ATP + 1-Diphosinositol pentakisphosphate <=> ADP + 1D-myo-Inositol 1,5-bis(diphosphate) 2,3,4,6-tetrakisphosphate (R10548, EC 2.7.4.21). Catalysed by inositol-hexakisphosphate 5-kinase: TRV_05569.
- Phytic acid => 5-PP-InsP5. ATP + Phytic acid <=> ADP + 5-PP-InsP5 (R09087, EC 2.7.4.21). Catalysed by inositol-hexakisphosphate 5-kinase: TRV_05569.
- 5-PP-InsP5 => 1D-myo-Inositol 1,5-bis(diphosphate) 2,3,4,6-tetrakisphosphate. ATP + 5-PP-InsP5 <=> ADP + 1D-myo-Inositol 1,5-bis(diphosphate) 2,3,4,6-tetrakisphosphate (R08964, EC 2.7.4.24). Catalysed by inositol-hexakisphosphate/diphosphoinositol-pentakisphosphate 1-kinase: TRV_00520.
- 1D-myo-Inositol 1,3,4,5-tetrakisphosphate => 1D-myo-Inositol 1,3,4,5,6-pentakisphosphate. ATP + 1D-myo-Inositol 1,3,4,5-tetrakisphosphate <=> ADP + 1D-myo-Inositol 1,3,4,5,6-pentakisphosphate (R10953, EC 2.7.1.151). Catalysed by inositol-polyphosphate multikinase: TRV_06092.
- D-myo-Inositol 1,4,5-trisphosphate => 1D-myo-Inositol 1,4,5,6-tetrakisphosphate. ATP + D-myo-Inositol 1,4,5-trisphosphate <=> ADP + 1D-myo-Inositol 1,4,5,6-tetrakisphosphate (R05800, EC 2.7.1.151). Catalysed by inositol-polyphosphate multikinase: TRV_06092.
- 1D-myo-Inositol 1,4,5,6-tetrakisphosphate => 1D-myo-Inositol 1,3,4,5,6-pentakisphosphate. ATP + 1D-myo-Inositol 1,4,5,6-tetrakisphosphate <=> ADP + 1D-myo-Inositol 1,3,4,5,6-pentakisphosphate (R05801, EC 2.7.1.151). Catalysed by inositol-polyphosphate multikinase: TRV_06092.
- 1-Phosphatidyl-D-myo-inositol 4,5-bisphosphate => 1-Phosphatidyl-1D-myo-inositol 4-phosphate. 1-Phosphatidyl-D-myo-inositol 4,5-bisphosphate + H2O <=> 1-Phosphatidyl-1D-myo-inositol 4-phosphate + Orthophosphate (R04404, EC 3.1.3.36). Catalysed by inositol polyphosphate 5-phosphatase INPP5B/F: TRV_00303; synaptojanin: TRV_00731.
- 1-Phosphatidyl-D-myo-inositol => 1-Phosphatidyl-1D-myo-inositol 3-phosphate. ATP + 1-Phosphatidyl-D-myo-inositol <=> ADP + 1-Phosphatidyl-1D-myo-inositol 3-phosphate (R03362, EC 2.7.1.137). Catalysed by phosphatidylinositol 3-kinase: TRV_02431.
- 1-Phosphatidyl-1D-myo-inositol 3-phosphate => 1-Phosphatidyl-1D-myo-inositol 3,5-bisphosphate. ATP + 1-Phosphatidyl-1D-myo-inositol 3-phosphate <=> ADP + 1-Phosphatidyl-1D-myo-inositol 3,5-bisphosphate (R05802, EC 2.7.1.150). Catalysed by 1-phosphatidylinositol-3-phosphate 5-kinase: TRV_01658.
- 1-Phosphatidyl-1D-myo-inositol 3,5-bisphosphate => 1-Phosphatidyl-1D-myo-inositol 5-phosphate. 1-Phosphatidyl-1D-myo-inositol 3,5-bisphosphate + H2O <=> 1-Phosphatidyl-1D-myo-inositol 5-phosphate + Orthophosphate (R10928, EC 3.1.3.95). Catalysed by myotubularin-related protein 6/7/8: TRV_05539.
- Phosphatidylinositol-3,4,5-trisphosphate => 1-Phosphatidyl-1D-myo-inositol 3,4-bisphosphate. Phosphatidylinositol-3,4,5-trisphosphate + H2O <=> 1-Phosphatidyl-1D-myo-inositol 3,4-bisphosphate + Orthophosphate (R09827, EC 3.1.3.36). Catalysed by inositol polyphosphate 5-phosphatase INPP5B/F: TRV_00303; synaptojanin: TRV_00731.
- 1-Phosphatidyl-1D-myo-inositol 4-phosphate => 1,2-Diacyl-sn-glycerol + 1D-myo-Inositol 1,4-bisphosphate. 1-Phosphatidyl-1D-myo-inositol 4-phosphate + H2O <=> 1D-myo-Inositol 1,4-bisphosphate + 1,2-Diacyl-sn-glycerol (R10952, EC 3.1.4.11). Catalysed by phosphatidylinositol phospholipase C, delta: TRV_04036.
- 1-Phosphatidyl-1D-myo-inositol 4-phosphate => 1-Phosphatidyl-D-myo-inositol. 1-Phosphatidyl-1D-myo-inositol 4-phosphate + H2O <=> 1-Phosphatidyl-D-myo-inositol + Orthophosphate (R11680, EC 3.1.3.-). Catalysed by phosphatidylinositol 4-phosphatase: TRV_05204.
- 1-Phosphatidyl-D-myo-inositol => 1-Phosphatidyl-1D-myo-inositol 5-phosphate. ATP + 1-Phosphatidyl-D-myo-inositol <=> ADP + 1-Phosphatidyl-1D-myo-inositol 5-phosphate (R10951, EC 2.7.1.150). Catalysed by 1-phosphatidylinositol-3-phosphate 5-kinase: TRV_01658.

Other genes on the map:
- TRV_03166: hypothetical protein [K02677; EC 2.7.11.13]
- TRV_05472: hypothetical protein [K02183]

The pathway described above: Phosphatidylinositol signaling system - Trichophyton verrucosum
KEGG pathway tve04070
Class: Environmental Information Processing > Signal transduction
